A KEGG organism pathway
Organism: Corynebacterium pseudogenitalium (Prokaryotes > Bacteria > Actinomycetota > Corynebacterium)
Genes are placed on KEGG's reference pathway by orthology. The organism may not use every step.
Only part of this genome's gene assignments is listed here.

[Reactions]
- Dolichyl phosphate D-mannose + [Protein]-L-serine => (Man)1 (Ser/Thr)1. Dolichyl phosphate D-mannose + [Protein]-L-serine <=> Dolichyl phosphate + G13027 (R07620, EC 2.4.1.109). Catalysed by dolichyl-phosphate-mannose-protein mannosyltransferase: KBP54_03725.

This pathway is Mannose type O-glycan biosynthesis - Corynebacterium pseudogenitalium.
KEGG pathway cpsl00515
Class: Metabolism > Glycan biosynthesis and metabolism
